Alpha-ribazole biosynthesis in Flexivirga oryzae

Class: Nucleoside biosynthesis. Proteins placed by automatic annotation (unreviewed entries).

Sub-pathway: alpha-ribazole from 5,6-dimethylbenzimidazole
Step 1 of 2: nicotinate-nucleotide--dimethylbenzimidazole phosphoribosyltransferase (EC 2.4.2.21). Genes: cobT (FHU39_003834, A0A839NC17)
  5,6-dimethylbenzimidazole + nicotinate beta-D-ribonucleotide = alpha-ribazole 5'-phosphate + nicotinate + H(+) [RHEA:11196]
